St3gal4
Organism: Mus musculus (translated from human by orthology)
Modification: phosphorylation
Evidence: text mining, prediction, high-throughput screens or automatic expansion of pathway diagrams; not curated as such by hand; the effect may be indirect
Protein name: CMP-N-acetylneuraminate-beta-galactosamide-alpha-2,3-sialyltransferase 4

Proteins and sites reported downstream:
Gsk3b: Ser9 [REACH; PMID 31344367]
Irs1: Tyr608 [REACH; PMID 25483727]